N(7)-methylguanine-tRNA biosynthesis in Corynebacterium tuberculostearicum

Class: tRNA modification. Proteins placed by automatic annotation (unreviewed entries).

Member: tRNA (guanine(46)-N(7))-methyltransferase (EC 2.1.1.33). Genes: trmB (JDP02_04500, A0A7Y9ZX32)
  guanosine(46) in tRNA + S-adenosyl-L-methionine = N(7)-methylguanosine(46) in tRNA + S-adenosyl-L-homocysteine [RHEA:42708]
